L-arginine biosynthesis in Sanguibacter antarcticus

Class: Amino-acid biosynthesis. Proteins placed by automatic annotation (unreviewed entries).

Sub-pathway: N(2)-acetyl-L-ornithine from L-glutamate
Step 1 of 4: amino-acid N-acetyltransferase (EC 2.3.1.1); glutamate N-acetyltransferase (EC 2.3.1.35). Genes: argJ (ATL42_1297, A0A2A9E4E5), argJ (ATL42_2627, A0A2A9E6M6)
  L-glutamate + acetyl-CoA = N-acetyl-L-glutamate + CoA + H(+) [RHEA:24292]
  N(2)-acetyl-L-ornithine + L-glutamate = N-acetyl-L-glutamate + L-ornithine [RHEA:15349]
Step 2 of 4: acetylglutamate kinase (EC 2.7.2.8). Genes: argB (ATL42_1296, A0A2A9E5H4)
  N-acetyl-L-glutamate + ATP = N-acetyl-L-glutamyl 5-phosphate + ADP [RHEA:14629]
Step 3 of 4: N-acetyl-gamma-glutamyl-phosphate reductase (EC 1.2.1.38). Genes: argC (ATL42_1298, A0A2A9E5B5)
  N-acetyl-L-glutamate 5-semialdehyde + phosphate + NADP(+) = N-acetyl-L-glutamyl 5-phosphate + NADPH + H(+) [RHEA:21588]
Step 4 of 4: acetylornithine transaminase (EC 2.6.1.11). Genes: argD (ATL42_1295, A0A2A9E5H6)
  N(2)-acetyl-L-ornithine + 2-oxoglutarate = N-acetyl-L-glutamate 5-semialdehyde + L-glutamate [RHEA:18049]

Sub-pathway: carbamoyl phosphate from bicarbonate
Step 1 of 1: carbamoyl-phosphate synthase (glutamine-hydrolyzing) (EC 6.3.5.5). Genes: carA (ATL42_0972, A0A2A9E4F2)
  hydrogencarbonate + L-glutamine + 2 ATP + H2O = carbamoyl phosphate + L-glutamate + 2 ADP + phosphate + 2 H(+) [RHEA:18633]
  L-glutamine + H2O = L-glutamate + NH4(+) [RHEA:15889]
Step 1 of 1: carbamoyl-phosphate synthase (glutamine-hydrolyzing) (EC 6.3.5.5); carbamoyl-phosphate synthase (ammonia) (EC 6.3.4.16). Genes: carB (ATL42_0973, A0A2A9E2Q3)
  hydrogencarbonate + L-glutamine + 2 ATP + H2O = carbamoyl phosphate + L-glutamate + 2 ADP + phosphate + 2 H(+) [RHEA:18633]
  hydrogencarbonate + NH4(+) + 2 ATP = carbamoyl phosphate + 2 ADP + phosphate + 2 H(+) [RHEA:18029]

Sub-pathway: L-arginine from L-ornithine and carbamoyl phosphate
Step 2 of 3: argininosuccinate synthase (EC 6.3.4.5). Genes: argG (ATL42_1292, A0A2A9E451)
  L-citrulline + L-aspartate + ATP = 2-(N(omega)-L-arginino)succinate + AMP + diphosphate + H(+) [RHEA:10932]
Step 3 of 3: argininosuccinate lyase (EC 4.3.2.1). Genes: argH (ATL42_1291, A0A2A9E4Y7)
  2-(N(omega)-L-arginino)succinate = fumarate + L-arginine [RHEA:24020]

Not placed at a step:
Other members. Genes: argR (ATL42_1293, A0A2A9E315)
